Phosphatidylcholine biosynthesis in Zootermopsis nevadensis

Class: Phospholipid metabolism. Proteins placed by automatic annotation (unreviewed entries).

Other members. Genes: L798_04091 (A0A067RBE5)
